Prephenate biosynthesis in Peltaster fructicola

Class: Metabolic intermediate biosynthesis. Proteins placed by automatic annotation (unreviewed entries).

Sub-pathway: prephenate from chorismate
Step 1 of 1: chorismate mutase (EC 5.4.99.5). Genes: AMS68_005191 (A0A6H0XY62)
  chorismate = prephenate [RHEA:13897]
